Urea degradation in Aspergillus neoniger CBS 115656

Class: Nitrogen metabolism. Proteins placed by automatic annotation (unreviewed entries).

Sub-pathway: CO(2) and NH(3) from urea (urease route)
Step 1 of 1: urease (EC 3.5.1.5). Genes: BO87DRAFT_456985 (A0A318YQI7)
  urea + 2 H2O + H(+) = hydrogencarbonate + 2 NH4(+) [RHEA:20557]
